# Biotin metabolism - Streptococcus vestibularis
KEGG pathway svb00780
Organism: Streptococcus vestibularis (Prokaryotes > Bacteria > Bacilli > Streptococcus)
Projected from a reference pathway through KEGG orthologs, so not all of it need apply to this organism.
Class: Metabolism > Metabolism of cofactors and vitamins

## Pimeloyl-ACP biosynthesis, BioC-BioH pathway, malonyl-ACP => pimeloyl-ACP (module M00572, partly present)
(1) Malonyl-[acyl-carrier protein] => Malonyl-[acp] methyl ester. Reaction R09543. No gene is listed for this step.
(2) Malonyl-[acp] methyl ester => 3-Ketoglutaryl-[acp] methyl ester. Malonyl-[acp] methyl ester + Malonyl-[acyl-carrier protein] <=> 3-Ketoglutaryl-[acp] methyl ester + CO2 + Acyl-carrier protein (R10115, EC 2.3.1.179). Catalysed by 3-oxoacyl-[acyl-carrier-protein] synthase II: fabF (NCTC12167_00423).
(3) 3-Ketoglutaryl-[acp] methyl ester => 3-Hydroxyglutaryl-[acp] methyl ester. 3-Ketoglutaryl-[acp] methyl ester + NADPH + H+ <=> 3-Hydroxyglutaryl-[acp] methyl ester + NADP+ (R10116, EC 1.1.1.100). Catalysed by 3-oxoacyl-[acyl-carrier protein] reductase: fabG2 (NCTC12167_00422).
(4) 3-Hydroxyglutaryl-[acp] methyl ester => Enoylglutaryl-[acp] methyl ester. 3-Hydroxyglutaryl-[acp] methyl ester <=> Enoylglutaryl-[acp] methyl ester + H2O (R10117, EC 4.2.1.59). Catalysed by 3-hydroxyacyl-[acyl-carrier-protein] dehydratase: fabZ (NCTC12167_00425).
(5) Enoylglutaryl-[acp] methyl ester => Glutaryl-[acp] methyl ester. Reaction R10118. No gene is listed for this step.
(6) Glutaryl-[acp] methyl ester => 3-Ketopimeloyl-[acp] methyl ester. Glutaryl-[acp] methyl ester + Malonyl-[acyl-carrier protein] <=> 3-Ketopimeloyl-[acp] methyl ester + CO2 + Acyl-carrier protein (R10119, EC 2.3.1.179). Catalysed by 3-oxoacyl-[acyl-carrier-protein] synthase II: fabF.
(7) 3-Ketopimeloyl-[acp] methyl ester => 3-Hydroxypimeloyl-[acp] methyl ester. 3-Ketopimeloyl-[acp] methyl ester + NADPH + H+ <=> 3-Hydroxypimeloyl-[acp] methyl ester + NADP+ (R10120, EC 1.1.1.100). Catalysed by 3-oxoacyl-[acyl-carrier protein] reductase: fabG2.
(8) 3-Hydroxypimeloyl-[acp] methyl ester => Enoylpimeloyl-[acp] methyl ester. 3-Hydroxypimeloyl-[acp] methyl ester <=> Enoylpimeloyl-[acp] methyl ester + H2O (R10121, EC 4.2.1.59). Catalysed by 3-hydroxyacyl-[acyl-carrier-protein] dehydratase: fabZ.
(9) Enoylpimeloyl-[acp] methyl ester => Pimeloyl-[acyl-carrier protein] methyl ester. Reaction R10122. No gene is listed for this step.
(10) Pimeloyl-[acyl-carrier protein] methyl ester => Pimeloyl-[acyl-carrier protein]. Reaction R09725. No gene is listed for this step.

## Further reactions
* Biotin => Biotinyl-5'-AMP. ATP + Biotin <=> Diphosphate + Biotinyl-5'-AMP (R01074, EC 6.3.4.15). Catalysed by BirA family transcriptional regulator, biotin operon repressor / biotin---[acetyl-CoA-carboxylase] ligase: birA (NCTC12167_01092).
* Biotinyl-5'-AMP => Holo-[carboxylase]. Biotinyl-5'-AMP + Apo-[carboxylase] <=> AMP + Holo-[carboxylase] (R05145, EC 6.3.4.15). Catalysed by BirA family transcriptional regulator, biotin operon repressor / biotin---[acetyl-CoA-carboxylase] ligase: birA.
